Organism: Arthrobacter cheniae. Proteins placed by automatic annotation (unreviewed entries).

Sub-pathway: sn-glycerol 3-phosphate from glycerol
Step 1 of 1: glycerol kinase (EC 2.7.1.30). Genes: glpK (D6T63_03745, A0A3A5M5S0)
  glycerol + ATP = sn-glycerol 3-phosphate + ADP + H(+) [RHEA:21644]

Pathway: glycerol degradation via glycerol kinase pathway (polyol metabolism) in Arthrobacter cheniae.
